One subsystem of AGORA2 Aggregatibacter segnis 933 AAPH 107 59761 2565235, a genome-scale metabolic model of Aggregatibacter segnis 933 AAPH 107 59761 2565235, version 2.01: 52 reactions and 24 genes.

- 2,3-cyclic UMP(1-) + H2O => 3-UMP(2-) + H+ in the cytosol. 2,3-Cyclic UMP 3-nucleotidohydrolase (EC 3.1.4.16), encoded by ADC59_RS05025. MetaNetX MNXR34.
- 2,3-Cyclic CMP + H2O => 3-cmp + H+ in the cytosol. 2,3-Cyclic CMP 3-nucleotidohydrolase (EC 3.1.4.16), encoded by ADC59_RS05025. MetaNetX MNXR35.
- 2,3-Cyclic AMP + H2O => 3-AMP(2-) + H+ in the cytosol. 2,3-Cyclic AMP 3-nucleotidohydrolase (EC 3.1.4.16), encoded by ADC59_RS05025. MetaNetX MNXR36.
- 2,3-Cyclic GMP + H2O => 3-GMP + H+ in the cytosol. 2,3-Cyclic GMP 3-nucleotidohydrolase (EC 3.1.4.16), encoded by ADC59_RS05025. MetaNetX MNXR37.
- AMP + ATP <=> 2 ADP in the cytosol. Adenylate Kinase (EC 2.7.4.3), encoded by ADC59_RS05255. Rhea 12976; KEGG R00127; MetaNetX MNXR95450.
- AMP + triphosphate(5-) <=> ADP + Diphosphate in the cytosol. adenylate kinase (Inorganic triphosphate) (EC 2.7.4.3), encoded by ADC59_RS05255. MetaNetX MNXR480.
- ATP => 3,5-cyclic AMP(1-) + Diphosphate in the cytosol. Adenylate Cyclase (EC 4.6.1.1), encoded by (ADC59_RS02270 or ADC59_RS07750) or (ADC59_RS02270 or ADC59_RS07750). Rhea 15392; KEGG R00089; MetaNetX MNXR95444.
- ADPribose + H2O => AMP + 2 H+ + alpha-D-Ribose 5-phosphate in the cytosol. ADPribose Diphosphatase (EC 3.6.1.13), encoded by ADC59_RS00365. MetaNetX MNXR95480.
- L-aspartate + GTP + IMP => N6-(1,2-Dicarboxyethyl)-AMP + GDP + 2 H+ + phosphate in the cytosol. Adenylosuccinate Synthase (EC 6.3.4.4), encoded by ADC59_RS00035. Rhea 15756; KEGG R01135; MetaNetX MNXR95495.
- P(1),P(4)-bis(5-adenosyl) tetraphosphate(4-) + H2O => 2 ADP + 2 H+ in the cytosol. Ap4A hydrolase (EC 3.6.1.41), encoded by ADC59_RS08470. MetaNetX MNXR734.
- H2O + adenosine 3,5-bismonophosphate(4-) => AMP + phosphate in the cytosol. 3, 5-Bisphosphate Nucleotidase (EC 3.1.3.7, 3.1.3.97), encoded by ADC59_RS03025. Rhea 10043; KEGG R00188; MetaNetX MNXR96321.
- ATP + Cytidine => ADP + CMP + H+ in the cytosol. ATPcytidine 5-Phosphotransferase (EC 2.7.1.213, 2.7.1.48), encoded by ADC59_RS03280. Rhea 24677; KEGG R00513; MetaNetX MNXR97041.
- Cytidine + GTP => CMP + GDP + H+ in the cytosol. cytidine kinase (GTP) (EC 2.7.1.213, 2.7.1.48), encoded by ADC59_RS03280. Rhea 28165; KEGG R00517; MetaNetX MNXR97042.
- ATP + CMP <=> ADP + CDP in the cytosol. Cytidylate Kinase (CMP) (EC 2.7.4.14, 2.7.4.25), encoded by ADC59_RS02530. Rhea 11603; KEGG R00512; MetaNetX MNXR97047.
- ATP + CDP <=> ADP + CTP in the cytosol. Nucleoside-Diphosphate Kinase (ATP:CDP) (EC 2.7.4.6), encoded by ADC59_RS00110. Rhea 25240; KEGG R00570; MetaNetX MNXR101936.
- CTP + H2O + H+ => Ammonium + UTP in the cytosol. dCTP deaminase (EC 3.5.4.13), encoded by ADC59_RS03285. MetaNetX MNXR82167.
- ATP + Ammonium + UTP => ADP + CTP + 2 H+ + phosphate in the cytosol. CTP Synthase (NH3) (EC 6.3.4.2), encoded by ADC59_RS08395. Rhea 16600; KEGG R00571; MetaNetX MNXR96944.
- CTP + Reduced thioredoxin => dCTP + H2O + Oxidized thioredoxin in the cytosol. ribonucleoside-triphosphate reductase (CTP) (EC 1.17.4.2), encoded by ADC59_RS03340. KEGG R02022; MetaNetX MNXR104076.
- dCTP + H2O + H+ => dUTP + Ammonium in the cytosol. dCTP deaminase (EC 3.5.4.13), encoded by ADC59_RS03285. Rhea 22683; KEGG R02325; MetaNetX MNXR97201.
- ATP + dUDP <=> ADP + dUTP in the cytosol. Nucleoside-Diphosphate Kinase (ATP:dUDP) (EC 2.7.4.6), encoded by ADC59_RS00110. Rhea 28585; KEGG R02331; MetaNetX MNXR101938.
- ATP + dCDP <=> ADP + dCTP in the cytosol. Nucleoside-Diphosphate Kinase (ATP:dCDP) (EC 2.7.4.6), encoded by ADC59_RS00110. Rhea 27681; KEGG R02326; MetaNetX MNXR101939.
- Cytidine + UTP => CMP + H+ + UDP in the cytosol. UTPcytidine 5-phosphotransferase (EC 2.7.1.48), encoded by ADC59_RS03280. MetaNetX MNXR73672.
- ATP + UDP <=> ADP + UTP in the cytosol. Nucleoside-Diphosphate Kinase (ATP:UDP) (EC 2.7.4.6), encoded by ADC59_RS00110. Rhea 25101; KEGG R00156; MetaNetX MNXR101935.
- Reduced thioredoxin + UTP => dUTP + H2O + Oxidized thioredoxin in the cytosol. ribonucleoside-triphosphate reductase (UTP) (EC 1.17.4.2), encoded by ADC59_RS03340. KEGG R02023; MetaNetX MNXR104079.
- CDP + Reduced thioredoxin => dCDP + H2O + Oxidized thioredoxin in the cytosol. Ribonucleoside-Diphosphate Reductase (CDP) (EC 1.17.4.1), encoded by ADC59_RS06260 or ADC59_RS06250. KEGG R02024; MetaNetX MNXR104064.
- ATP + dCMP <=> ADP + dCDP in the cytosol. Cytidylate Kinase (dCMP) (EC 2.7.4.13, 2.7.4.14, 2.7.4.25), encoded by ADC59_RS02530. Rhea 25097; KEGG R01665; MetaNetX MNXR97053.
- ATP + dGMP <=> ADP + dGDP in the cytosol. Deoxyguanylate Kinase (dGMP:ATP) (EC 2.7.4.12, 2.7.4.13, 2.7.4.8), encoded by ADC59_RS00710. Rhea 12700; KEGG R02090; MetaNetX MNXR97320.
- ATP + dGDP <=> ADP + dGTP in the cytosol. Nucleoside-Diphosphate Kinase (ATP:dGDP) (EC 2.7.4.6), encoded by ADC59_RS00110. Rhea 27693; KEGG R01857; MetaNetX MNXR96118.
- ATP + Deoxyuridine => ADP + dUMP + H+ in the cytosol. Deoxyuridine Kinase (ATP:Deoxyuridine) (EC 2.7.1.145, 2.7.1.21), encoded by ADC59_RS01745. Rhea 28209; KEGG R02099; MetaNetX MNXR97817.
- dUMP + 5,10-Methylenetetrahydrofolate => 7,8-Dihydrofolate + dTMP in the cytosol. Thymidylate Synthase (EC 2.1.1.45), encoded by ADC59_RS06830. KEGG R02101; MetaNetX MNXR104889.
- ATP + dTMP => ADP + dTDP in the cytosol. DTMP Kinase (EC 2.7.4.12, 2.7.4.13, 2.7.4.9), encoded by ADC59_RS03510. Rhea 13520; KEGG R02094; MetaNetX MNXR97804.
- ATP + dTDP <=> ADP + dTTP in the cytosol. Nucleoside-Diphosphate Kinase (ATP:dTDP) (EC 2.7.4.6), encoded by ADC59_RS00110. Rhea 27685; KEGG R02093; MetaNetX MNXR101937.
- Deoxyuridine + phosphate <=> 2-Deoxy-D-ribose 1-phosphate + uracil in the cytosol. Deoxyuridine Phosphorylase (EC 2.4.2.1, 2.4.2.2, 2.4.2.3, 2.4.2.4), encoded by ADC59_RS02820. Rhea 22827; KEGG R02484; MetaNetX MNXR97818.
- H2O + IMP + NAD+ => H+ + NADH + Xanthosine 5-phosphate in the cytosol. IMP Dehydrogenase (EC 1.1.1.205), encoded by ADC59_RS05310. Rhea 11711; KEGG R01130; MetaNetX MNXR100830.
- ATP + L-glutamine + H2O + Xanthosine 5-phosphate => AMP + L-glutamate + GMP + 2 H+ + Diphosphate in the cytosol. GMP Synthase (EC 6.3.5.2), encoded by ADC59_RS05295. Rhea 11683; KEGG R01231; MetaNetX MNXR100384.
- ATP + GMP <=> ADP + GDP in the cytosol. Guanylate Kinase (GMP:ATP) (EC 2.7.4.8), encoded by ADC59_RS00710. Rhea 20783; KEGG R00332; MetaNetX MNXR100144.
- dATP + GMP <=> dADP + GDP in the cytosol. guanylate kinase (GMPdATP) (EC 2.7.4.8), encoded by ADC59_RS00710. MetaNetX MNXR69139.
- ATP + dADP <=> ADP + dATP in the cytosol. Nucleoside-Diphosphate Kinase (ATP:dADP) (EC 2.7.4.6), encoded by ADC59_RS00110. Rhea 27677; KEGG R01137; MetaNetX MNXR101940.
- ATP + dAMP(2-) <=> ADP + dADP in the cytosol. ATP:AMP Phosphotransferase Ec:2.7.4.11, encoded by ADC59_RS05255. MetaNetX MNXR68634.
- ATP + GDP <=> ADP + GTP in the cytosol. Nucleoside-Diphosphate Kinase (ATP:GDP) (EC 2.7.4.6), encoded by ADC59_RS00110. Rhea 27689; KEGG R00330; MetaNetX MNXR96119.
- H2O + Guanosine 3,5-bis(diphosphate) => GDP + Diphosphate in the cytosol. guanosine-3,5-bis(diphosphate) 3-diphosphatase (EC 3.1.7.2), encoded by ADC59_RS00720. MetaNetX MNXR69771.
- Adenosine + phosphate <=> Adenine + alpha-D-Ribose 1-phosphate in the cytosol. Purine-Nucleoside Phosphorylase (Adenosine) (EC 2.4.2.1), encoded by ADC59_RS02820. Rhea 27645; KEGG R01561; MetaNetX MNXR103343.
- phosphate + xanthosine <=> alpha-D-Ribose 1-phosphate + Xanthine in the cytosol. Purine-Nucleoside Phosphorylase (Xanthosine) (EC 2.4.2.-, 2.4.2.1), encoded by ADC59_RS02820. Rhea 27641; KEGG R02297; MetaNetX MNXR103349.
- ADP + Reduced thioredoxin => dADP + H2O + Oxidized thioredoxin in the cytosol. Ribonucleoside-Diphosphate Reductase (ADP) (EC 1.17.4.1), encoded by ADC59_RS06260 or ADC59_RS06250. KEGG R02017; MetaNetX MNXR104060.
- GDP + Reduced thioredoxin => dGDP + H2O + Oxidized thioredoxin in the cytosol. Ribonucleoside-Diphosphate Reductase (GDP) (EC 1.17.4.1), encoded by ADC59_RS06260 or ADC59_RS06250. KEGG R02019; MetaNetX MNXR104062.
- Reduced thioredoxin + UDP => dUDP + H2O + Oxidized thioredoxin in the cytosol. Ribonucleoside-Diphosphate Reductase (UDP) (EC 1.17.4.1), encoded by ADC59_RS06260 or ADC59_RS06250. KEGG R02018; MetaNetX MNXR104066.
- ATP + Reduced thioredoxin => dATP + H2O + Oxidized thioredoxin in the cytosol. ribonucleoside-triphosphate reductase (ATP) (EC 1.17.4.2), encoded by ADC59_RS03340. KEGG R02014; MetaNetX MNXR104070.
- GTP + Reduced thioredoxin => dGTP + H2O + Oxidized thioredoxin in the cytosol. ribonucleoside-triphosphate reductase (GTP) (EC 1.17.4.2), encoded by ADC59_RS03340. KEGG R02020; MetaNetX MNXR104073.
- ATP + Thymidine => ADP + dTMP + H+ in the cytosol. Thymidine Kinase (ATP:Thymidine) (EC 2.7.1.145, 2.7.1.21), encoded by ADC59_RS01745. KEGG R01567; MetaNetX MNXR104885.
- ATP + UMP <=> ADP + UDP in the cytosol. UMP Kinase (EC 2.7.4.14, 2.7.4.22, 2.7.4.4), no gene assigned. KEGG R00158; MetaNetX MNXR105118.
- Cytidine + ITP(3-) => CMP + H+ + IDP(3-) in the cytosol. ITPcytidine 5-phosphotransferase (EC 2.7.4.14), encoded by ADC59_RS02530. MetaNetX MNXR73711.
- ATP + IDP(3-) <=> ADP + ITP(3-) in the cytosol. Nucleoside-Diphosphate Kinase (ATP:IDP) (EC 2.7.4.6), encoded by ADC59_RS00110. Rhea 30350; KEGG R00722; MetaNetX MNXR101941.

Genes: ADC59_RS05025, ADC59_RS05255, ADC59_RS02270, ADC59_RS07750, ADC59_RS00365, ADC59_RS00035, ADC59_RS08470, ADC59_RS03025, ADC59_RS08395, ADC59_RS03280, ADC59_RS02530, ADC59_RS03285, ADC59_RS00710, ADC59_RS03510, ADC59_RS01745, ADC59_RS02820, ADC59_RS05295, ADC59_RS05310, ADC59_RS00110, ADC59_RS00720, ADC59_RS06260, ADC59_RS06250, ADC59_RS03340, ADC59_RS06830

Subsystem: Nucleotide interconversion